# Linoleic acid metabolism - Osmia lignaria (orchard mason bee)
KEGG pathway olg00591
Organism: Osmia lignaria (orchard mason bee) (Eukaryotes > Animals > Insects > Hymenoptera)
Derived from the reference map by orthology, which does not show that the pathway is active here.
Class: Metabolism > Lipid metabolism

Reactions:
* Phosphatidylcholine => Linoleate. Phosphatidylcholine + H2O <=> 1-Acyl-sn-glycero-3-phosphocholine + Linoleate (R07064, EC 3.1.1.4). Catalysed by secretory phospholipase A2: 117607860, 117609511, 117610009, 117604797; phospholipase B1, membrane-associated: 117606621; calcium-independent phospholipase A2: 117604607.
* Linoleate => 9(10)-EpOME. Linoleate + Oxygen + NADPH + H+ <=> 9(10)-EpOME + NADP+ + H2O (R07055, EC 1.14.14.1). Catalysed by cytochrome P450 family 3 subfamily A: 117604369.
* Linoleate => 12(13)-EpOME. Linoleate + Oxygen + NADPH + H+ <=> 12(13)-EpOME + NADP+ + H2O (R07056, EC 1.14.14.1). Catalysed by cytochrome P450 family 3 subfamily A: 117604369.
